Transport in Actinoalloteichus hoggarensis DSM 45943
Subsystem of EMBL GEMs Actinoalloteichus hoggarensis DSM 45943, a genome-scale metabolic model of Actinoalloteichus hoggarensis DSM 45943. It holds 82 reactions and 85 genes.
The model file names no subsystems; reactions are grouped by the subsystem or pathway that their identifiers have in BiGG, VMH, KEGG or MetaCyc, so a group may be only a fragment of its pathway.

reaction | equation | compartment | EC | gene rule | PMID
2HXMPt6: 2  hydroxymethyl phenol transport inout via proton symport | H+ [extracellular space] + 2 Hydroxymethyl phenol [extracellular space] ⇌ H+ [cytosol] + 2 Hydroxymethyl phenol [cytosol] | several | - | - | -
2PGLYCt6: 2 Phosphoglycolate transport inout via proton symport | H+ [extracellular space] + 2-Phosphoglycolate [extracellular space] ⇌ 2-Phosphoglycolate [cytosol] + H+ [cytosol] | several | - | - | -
5MTRt2: 5 Methylthio D ribose transport inout via proton symport | 5-Methylthio-D-ribose [extracellular space] + H+ [extracellular space] ⇌ 5-Methylthio-D-ribose [cytosol] + H+ [cytosol] | several | - | - | -
ABTt_1: L arabinitol transport via passive diffusion | L Arabinitol [extracellular space] ⇌ L Arabinitol [cytosol] | several | - | - | -
ACYSBMNt | Acetyl-cystine-bimane [cytosol] ⇌ Acetyl-cystine-bimane [extracellular space] | several | - | - | -
ARBabc: L-arabinose transport via ABC system | ATP [cytosol] + H2O [cytosol] + L-Arabinose [extracellular space] → ADP [cytosol] + L-Arabinose [cytosol] + H+ [cytosol] + Phosphate [cytosol] | several | 3.6.3.17 | WP_093943074.1 or (WP_093940107.1 and WP_093942517.1 and WP_093942782.1) | -
ARBt2r: L-arabinose transport via proton symport | L-Arabinose [extracellular space] + H+ [extracellular space] ⇌ L-Arabinose [cytosol] + H+ [cytosol] | several | - | WP_093942368.1 | -
ARBTpts: Arbutin transport via PEPPyr PTS | Phosphoenolpyruvate [cytosol] + Arbutin [extracellular space] → Arbutin 6-phosphate [cytosol] + Pyruvate [cytosol] | several | - | - | -
ASPt2r: L aspartate reversible transport via proton symport | L-Aspartate [extracellular space] + H+ [extracellular space] ⇌ L-Aspartate [cytosol] + H+ [cytosol] | several | - | WP_093943495.1 | -
BMNt | Bimane [cytosol] ⇌ Bimane [extracellular space] | several | - | - | -
BTDt_RR: R R  butanediol transport | R R 2 3 Butanediol [cytosol] ⇌ R R 2 3 Butanediol [extracellular space] | several | - | - | -
CD2abc1: Cadmium transport out via ABC system | ATP [cytosol] + Cadmium [cytosol] + H2O [cytosol] → ADP [cytosol] + H+ [cytosol] + Phosphate [cytosol] + Cadmium [extracellular space] | several | 3.6.3.46 | WP_093944478.1 | -
CD2t4: Cadminum transport out via antiport | Cadmium [cytosol] + H+ [extracellular space] + Potassium [extracellular space] → H+ [cytosol] + Potassium [cytosol] + Cadmium [extracellular space] | several | - | WP_093940571.1 | -
CHLabc: Choline transport via ABC system | ATP [cytosol] + H2O [cytosol] + Choline [extracellular space] → ADP [cytosol] + Choline [cytosol] + H+ [cytosol] + Phosphate [cytosol] | several | - | WP_093943413.1 and WP_093943414.1 and WP_093943415.1 and WP_093944768.1 | -
CLt3r_2: Chloride transport via proton antiport (2:1) (periplasm) | H+ [cytosol] + 2 Chloride [extracellular space] ⇌ 2 Chloride [cytosol] + H+ [extracellular space] | several | - | - | -
COBALTt5: Cobalt (Co+2) transport via diffusion (extracellular to cytoplasm) | Co2+ [cytosol] ⇌ Co2+ [extracellular space] | several | - | WP_093940226.1 or WP_093944200.1 | -
CRNabc: L-carnitine transport via ABC system | ATP [cytosol] + H2O [cytosol] + L-Carnitine [extracellular space] → ADP [cytosol] + L-Carnitine [cytosol] + H+ [cytosol] + Phosphate [cytosol] | several | - | WP_093943413.1 and WP_093943414.1 and WP_093943415.1 and WP_093944768.1 | -
DACTt3: Diacetyl transport out via proton antiport | H+ [extracellular space] + Diacetyl [cytosol] → H+ [cytosol] + Diacetyl [extracellular space] | several | - | - | -
DALAt2r: D-alanine transport via proton symport | D-Alanine [extracellular space] + H+ [extracellular space] ⇌ D-Alanine [cytosol] + H+ [cytosol] | several | - | WP_093943884.1 | -
DSERt2: D-serine transport via proton symport | H+ [extracellular space] + D-Serine [extracellular space] ⇌ H+ [cytosol] + D-Serine [cytosol] | several | - | WP_093943884.1 | -
FE2abc: Iron (II) transport via ABC system | ATP [cytosol] + H2O [cytosol] + Fe2+ [extracellular space] → ADP [cytosol] + Fe2+ [cytosol] + H+ [cytosol] + Phosphate [cytosol] | several | - | WP_093940736.1 or (WP_093941885.1 and WP_093942641.1) | -
FE3abc: Iron (III) transport via ABC system | ATP [cytosol] + H2O [cytosol] + Fe3+ [extracellular space] → ADP [cytosol] + Fe3+ [cytosol] + H+ [cytosol] + Phosphate [cytosol] | several | 3.6.3.30 | WP_093941885.1 and WP_093942641.1 | -
FEDCabc: Iron  III  dicitrate transport via ABC system | ATP [cytosol] + H2O [cytosol] + 2 Citrate [extracellular space] + Fe3+ [extracellular space] → ADP [cytosol] + 2 Citrate [cytosol] + Fe3+ [cytosol] + H+ [cytosol] + Phosphate [cytosol] | several | - | WP_093942453.1 and WP_093944401.1 and WP_093944574.1 | -
FRUt3: D-fructose transport in via proton symport (periplasm) | D-Fructose [periplasm] + H+ [periplasm] → D-Fructose [cytosol] + H+ [cytosol] | several | - | WP_093943923.1 | -
GALCTNt2r: D-galactonate transport via proton symport, reversible | D-Galactonate [extracellular space] + H+ [extracellular space] ⇌ D-Galactonate [cytosol] + H+ [cytosol] | several | - | WP_093940901.1 | -
GALt2: D galactose transport in via proton symport | D-Galactose [extracellular space] + H+ [extracellular space] → D-Galactose [cytosol] + H+ [cytosol] | several | - | WP_093942395.1 or WP_093942855.1 | -
GALTpts: Galactitol transport via PEP:Pyr PTS | Phosphoenolpyruvate [cytosol] + Galactitol [extracellular space] → Galactitol 1-phosphate [cytosol] + Pyruvate [cytosol] | several | - | - | -
GLCabc: D-glucose transport via ABC system | ATP [cytosol] + H2O [cytosol] + D-Glucose [extracellular space] → ADP [cytosol] + D-Glucose [cytosol] + H+ [cytosol] + Phosphate [cytosol] | several | 3.6.3.17 | WP_093940219.1 and WP_093940220.1 and WP_093940221.1 | -
GLNabc: L-glutamine transport via ABC system | ATP [cytosol] + H2O [cytosol] + L-Glutamine [extracellular space] → ADP [cytosol] + L-Glutamine [cytosol] + H+ [cytosol] + Phosphate [cytosol] | several | 3.6.3.21 | WP_093940792.1 and WP_093940794.1 and WP_093940795.1 and WP_093944880.1 | -
GLUabc: L-glutamate transport via ABC system | ATP [cytosol] + H2O [cytosol] + L-Glutamate [extracellular space] → ADP [cytosol] + L-Glutamate [cytosol] + H+ [cytosol] + Phosphate [cytosol] | several | 3.6.3.21 | WP_093943934.1 and WP_093944880.1 | -
GLUt2r: L glutamate transport via proton symport  reversible | L-Glutamate [extracellular space] + H+ [extracellular space] ⇌ L-Glutamate [cytosol] + H+ [cytosol] | several | - | WP_093943495.1 | -
GLUCAN2abc: Glucan transport via ATP transporter | ATP [cytosol] + H2O [cytosol] + Beta-1,3/1,4-glucan (Barley, n=6, Glc beta1->3,4 Glc) [extracellular space] → ADP [cytosol] + H+ [cytosol] + Phosphate [cytosol] + Beta-1,3/1,4-glucan (Barley, n=6, Glc beta1->3,4 Glc) [cytosol] | several | - | - | -
GLUCANabc: Glucan transport via ATP transporter | ATP [cytosol] + H2O [cytosol] + Beta-1,3/1,4-glucan (Barley, n=4, Glc beta1->3,4 Glc) [extracellular space] → ADP [cytosol] + H+ [cytosol] + Phosphate [cytosol] + Beta-1,3/1,4-glucan (Barley, n=4, Glc beta1->3,4 Glc) [cytosol] | several | - | - | -
GLYBabc: Glycine betaine transport via ABC system | ATP [cytosol] + H2O [cytosol] + Glycine betaine [extracellular space] → ADP [cytosol] + Glycine betaine [cytosol] + H+ [cytosol] + Phosphate [cytosol] | several | - | WP_093943413.1 and WP_093943414.1 and WP_093943415.1 and WP_093944768.1 | -
GLYBt2r: Glycine betaine transport via proton symport, reversible | Glycine betaine [extracellular space] + H+ [extracellular space] ⇌ Glycine betaine [cytosol] + H+ [cytosol] | several | - | WP_093941512.1 | -
GLYC3Pabc: Sn-Glycerol 3-phosphate transport via ABC system | ATP [cytosol] + H2O [cytosol] + Glycerol 3-phosphate [extracellular space] → ADP [cytosol] + Glycerol 3-phosphate [cytosol] + H+ [cytosol] + Phosphate [cytosol] | several | 3.6.3.20 | (WP_093942221.1 and WP_093942222.1 and WP_093944517.1) or (WP_093940106.1 and WP_093940107.1 and WP_093942781.1 and WP_093942968.1) | -
GLYCt1: Glycerol transport via uniport (facilitated diffusion) | Glycerol [extracellular space] → Glycerol [cytosol] | several | - | WP_093943501.1 | -
HGt: Mercury transport | Hg2+ [extracellular space] ⇌ Hg2+ [cytosol] | several | - | WP_093940624.1 | -
HISt2r: L histidine reversible transport via proton symport | H+ [extracellular space] + L-Histidine [extracellular space] ⇌ H+ [cytosol] + L-Histidine [cytosol] | several | - | WP_093944828.1 | -
HQNt6: Hydroquinone transport inout via proton symport | H+ [extracellular space] + Hydroquinone [extracellular space] ⇌ H+ [cytosol] + Hydroquinone [cytosol] | several | - | - | -
INSTt2: Inositol transport in via proton symport | H+ [extracellular space] + Myo-Inositol [extracellular space] ⇌ H+ [cytosol] + Myo-Inositol [cytosol] | several | - | - | -
Kabc: Potassium ABC transporter | ATP [cytosol] + H2O [cytosol] + Potassium [extracellular space] → ADP [cytosol] + H+ [cytosol] + Potassium [cytosol] + Phosphate [cytosol] | several | 3.6.3.12 | WP_093943287.1 and WP_093943288.1 and WP_093944746.1 | -
LCTSabc: Lactose transport via ABC system (import) | ATP [cytosol] + H2O [cytosol] + Lactose [extracellular space] → ADP [cytosol] + H+ [cytosol] + Lactose [cytosol] + Phosphate [cytosol] | several | - | WP_093941309.1 and WP_093943014.1 and WP_093943015.1 | -
LEUabc: L-leucine transport via ABC system | ATP [cytosol] + H2O [cytosol] + L-Leucine [extracellular space] → ADP [cytosol] + H+ [cytosol] + L-Leucine [cytosol] + Phosphate [cytosol] | several | - | WP_093941106.1 and WP_093941108.1 and WP_093941109.1 and WP_093941559.1 and WP_093941560.1 | -
LEUt4rpp: L-leucine transport in via sodium symport | L-Leucine [periplasm] + Sodium [periplasm] ⇌ L-Leucine [cytosol] + Sodium [cytosol] | several | - | - | -
L_LACt3: L LACt3 | L-Lactate [cytosol] + H+ [extracellular space] → H+ [cytosol] + L-Lactate [extracellular space] | several | - | WP_093941675.1 | -
LMN2abc: Laminoribiose transport via ABC-transporter | ATP [cytosol] + H2O [cytosol] + Laminaribiose [extracellular space] → ADP [cytosol] + H+ [cytosol] + Phosphate [cytosol] + Laminaribiose [cytosol] | several | - | - | -
LYSt3r: L lysine transport out via proton antiport reversible | L-Lysine [cytosol] + H+ [extracellular space] → H+ [cytosol] + L-Lysine [extracellular space] | several | - | WP_093944661.1 | -
MAL_Dt2: D malate transport in via proton symport | H+ [extracellular space] + D-Malate [extracellular space] → H+ [cytosol] + D-Malate [cytosol] | several | - | - | -
MALTabc: Maltose transport via ABC system | ATP [cytosol] + H2O [cytosol] + Maltose [extracellular space] → ADP [cytosol] + H+ [cytosol] + Maltose [cytosol] + Phosphate [cytosol] | several | 3.6.3.19 | WP_093940219.1 and WP_093940220.1 and WP_093940221.1 | -
MALTHPabc | ATP [cytosol] + H2O [cytosol] + Maltoheptaose [extracellular space] → ADP [cytosol] + H+ [cytosol] + Maltoheptaose [cytosol] + Phosphate [cytosol] | several | - | WP_093940219.1 and WP_093940220.1 and WP_093940221.1 | -
MANTTRabc: Mannotetraose transport via ABC transporter | ATP [cytosol] + H2O [cytosol] + Mannotetraose [extracellular space] → ADP [cytosol] + H+ [cytosol] + Phosphate [cytosol] + Mannotetraose [cytosol] | several | - | - | -
METabc: L-methionine transport via ABC system | ATP [cytosol] + H2O [cytosol] + L-Methionine [extracellular space] → ADP [cytosol] + H+ [cytosol] + L-Methionine [cytosol] + Phosphate [cytosol] | several | - | WP_093940058.1 and WP_093940059.1 and WP_093940060.1 | -
MGt5: Magnesium transport in/out via permease (no H+) | Magnesium [extracellular space] → Magnesium [cytosol] | several | - | WP_093940226.1 or WP_093943260.1 or WP_093944200.1 | -
MNabc: Manganese transport via ABC system | ATP [cytosol] + H2O [cytosol] + Mn2+ [extracellular space] → ADP [cytosol] + H+ [cytosol] + Mn2+ [cytosol] + Phosphate [cytosol] | several | 3.6.3.35 | WP_093941219.1 and WP_093941220.1 and WP_093941221.1 and WP_093944340.1 | -
NO2t2r: Nitrite transport in via proton symport, reversible | H+ [extracellular space] + Nitrite [extracellular space] ⇌ H+ [cytosol] + Nitrite [cytosol] | several | - | - | -
NO3t2: Nitrate transport in via proton symport | H+ [extracellular space] + Nitrate [extracellular space] → H+ [cytosol] + Nitrate [cytosol] | several | - | - | -
OAO5t3pp: O-antigen unit (O5) translocase | H+ [periplasm] + Undecaprenyl diphosphate galactose-rhamnose-mannose-abequose-acetyl [cytosol] → H+ [cytosol] + Undecaprenyl diphosphate galactose-rhamnose-mannose-abequose-acetyl [periplasm] | several | - | - | -
OAO5t3ex: O-antigen unit (O5) translocase | Undecaprenyl diphosphate galactose-rhamnose-mannose-abequose-acetyl [periplasm] → Undecaprenyl diphosphate galactose-rhamnose-mannose-abequose-acetyl [extracellular space] | several | - | - | -
PDIMAT: Pdima translocase | Phthiocerol dimycocerosate A (Mtb) [cytosol] → Phthiocerol dimycocerosate A (Mtb) [extracellular space] | several | - | - | -
PIabc: Phosphate transport via ABC system | ATP [cytosol] + H2O [cytosol] + Phosphate [extracellular space] → ADP [cytosol] + H+ [cytosol] + 2 Phosphate [cytosol] | several | 3.6.3.27 | WP_093943815.1 | -
PROabc: L-proline transport via ABC system | ATP [cytosol] + H2O [cytosol] + L-Proline [extracellular space] → ADP [cytosol] + H+ [cytosol] + Phosphate [cytosol] + L-Proline [cytosol] | several | - | WP_093943413.1 and WP_093943414.1 and WP_093943415.1 and WP_093944768.1 | -
RAFFINt2: Raffinose transport in via proton symport | H+ [extracellular space] + Raffinose [extracellular space] → H+ [cytosol] + Raffinose [cytosol] | several | - | - | -
SO4t2: Sulfate transport in via proton symport | H+ [extracellular space] + Sulfate [extracellular space] → H+ [cytosol] + Sulfate [cytosol] | several | - | - | -
SPMDabc: Spermidine transport via ABC system | ATP [cytosol] + H2O [cytosol] + Spermidine [extracellular space] → ADP [cytosol] + H+ [cytosol] + Phosphate [cytosol] + Spermidine [cytosol] | several | 3.6.3.31 | - | -
SPMDt2pp: Spermidine transport in via proton symport | H+ [periplasm] + Spermidine [periplasm] → H+ [cytosol] + Spermidine [cytosol] | several | - | - | -
St: Sulfur diffusion | Sulfur [extracellular space] ⇌ Sulfur [cytosol] | several | - | none (spontaneous) | -
TARTRt7: Tartrate/succinate antiporter | Succinate [cytosol] + L-tartrate [extracellular space] ⇌ L-tartrate [cytosol] + Succinate [extracellular space] | several | - | WP_093943883.1 | -
THRt2r: L threonine reversible transport via proton symport | H+ [extracellular space] + L-Threonine [extracellular space] ⇌ H+ [cytosol] + L-Threonine [cytosol] | several | - | WP_093939802.1 | -
TREabc: Trehalose  transport via ABC system | ATP [cytosol] + H2O [cytosol] + Trehalose [extracellular space] → ADP [cytosol] + H+ [cytosol] + Phosphate [cytosol] + Trehalose [cytosol] | several | - | WP_093940219.1 and WP_093940220.1 and WP_093940221.1 | -
URAt2: Uracil transport in via proton symport | H+ [extracellular space] + Uracil [extracellular space] → H+ [cytosol] + Uracil [cytosol] | several | - | WP_093940932.1 | -
XYL3abc: Xylotriose ABC transport | ATP [cytosol] + H2O [cytosol] + Xylotriose [extracellular space] → ADP [cytosol] + H+ [cytosol] + Phosphate [cytosol] + Xylotriose [cytosol] | several | - | - | -
XYLabc: D-xylose transport via ABC system | ATP [cytosol] + H2O [cytosol] + D-Xylose [extracellular space] → ADP [cytosol] + H+ [cytosol] + Phosphate [cytosol] + D-Xylose [cytosol] | several | - | (WP_093939678.1 and WP_093939679.1 and WP_093939680.1) or (WP_093939679.1 and WP_093940765.1 and WP_093940767.1) or (WP_093940219.1 and WP_093940220.1 and WP_093940221.1) | -
XYLANabc: Oligo-xylan ABC transport | ATP [cytosol] + H2O [cytosol] + Xylan (4 backbone units, 1 glcur side chain) [extracellular space] → ADP [cytosol] + H+ [cytosol] + Phosphate [cytosol] + Xylan (4 backbone units, 1 glcur side chain) [cytosol] | several | - | - | -
XYLBabc: Xylobiose ABC transport | ATP [cytosol] + H2O [cytosol] + Xylobiose [extracellular space] → ADP [cytosol] + H+ [cytosol] + Phosphate [cytosol] + Xylobiose [cytosol] | several | - | - | -
XYLt2: D-xylose transport in via proton symport | H+ [extracellular space] + D-Xylose [extracellular space] → H+ [cytosol] + D-Xylose [cytosol] | several | - | WP_093942855.1 | -
Cuabc: Copper transport via ABC system | ATP [cytosol] + H2O [cytosol] + Cu2+ [extracellular space] → ADP [cytosol] + Cu2+ [cytosol] + H+ [cytosol] + Phosphate [cytosol] | several | 3.6.3.4 | WP_093944239.1 | -
Cut1: Copper export via ATPase | ATP [cytosol] + Cu2+ [cytosol] + H2O [cytosol] → ADP [cytosol] + H+ [cytosol] + Phosphate [cytosol] + Cu2+ [extracellular space] | several | 3.6.3.4 | WP_093939571.1 or WP_093940414.1 or WP_093944239.1 | -
RIBabc: D-ribose transport via ABC system | ATP [cytosol] + H2O [cytosol] + D-Ribose [extracellular space] → ADP [cytosol] + H+ [cytosol] + Phosphate [cytosol] + D-Ribose [cytosol] | several | 3.6.3.17 | (WP_093940219.1 and WP_093940220.1 and WP_093940221.1) or (WP_093939678.1 and WP_093942518.1 and WP_093943463.1 and WP_093943976.1) or (WP_093942150.1 and WP_093942151.1 and WP_093944511.1 and WP_093944512.1) or (WP_093943525.1 and WP_093943976.1 and WP_093944512.1 and WP_093944889.1) | -
RIBabc1: D ribose transport out via ABC system | ATP [cytosol] + H2O [cytosol] + D-Ribose [cytosol] → ADP [cytosol] + H+ [cytosol] + Phosphate [cytosol] + D-Ribose [extracellular space] | several | - | WP_093943525.1 and WP_093943976.1 and WP_093944512.1 and WP_093944889.1 | -
ZN2t4: Zinc transport out via antiport | Zinc [cytosol] + H+ [extracellular space] + Potassium [extracellular space] → H+ [cytosol] + Potassium [cytosol] + Zinc [extracellular space] | several | - | WP_093940571.1 | -
ZNabc: Zinc transport via ABC system | ATP [cytosol] + H2O [cytosol] + Zinc [extracellular space] → ADP [cytosol] + H+ [cytosol] + Phosphate [cytosol] + Zinc [cytosol] | several | 3.6.3.5 | - | -

Genes: WP_093943074.1, WP_093940107.1, WP_093942517.1, WP_093942782.1, WP_093942368.1, WP_093943495.1, WP_093944478.1, WP_093940571.1, WP_093943413.1, WP_093943414.1, WP_093943415.1, WP_093944768.1, WP_093940226.1, WP_093944200.1, WP_093944239.1, WP_093939571.1, WP_093940414.1, WP_093943884.1, WP_093940736.1, WP_093941885.1, WP_093942641.1, WP_093942453.1, WP_093944401.1, WP_093944574.1, WP_093943923.1, WP_093940901.1, WP_093942395.1, WP_093942855.1, WP_093940219.1, WP_093940220.1, WP_093940221.1, WP_093940792.1, WP_093940794.1, WP_093940795.1, WP_093944880.1, WP_093943934.1, WP_093941512.1, WP_093942221.1, WP_093942222.1, WP_093944517.1, WP_093940106.1, WP_093942781.1, WP_093942968.1, WP_093943501.1, WP_093940624.1, WP_093944828.1, WP_093943287.1, WP_093943288.1, WP_093944746.1, WP_093941309.1, WP_093943014.1, WP_093943015.1, WP_093941106.1, WP_093941108.1, WP_093941109.1, WP_093941559.1, WP_093941560.1, WP_093941675.1, WP_093944661.1, WP_093940058.1, WP_093940059.1, WP_093940060.1, WP_093943260.1, WP_093941219.1, WP_093941220.1, WP_093941221.1, WP_093944340.1, WP_093943815.1, WP_093939678.1, WP_093942518.1, WP_093943463.1, WP_093943976.1, WP_093942150.1, WP_093942151.1, WP_093944511.1, WP_093944512.1, WP_093943525.1, WP_093944889.1, WP_093943883.1, WP_093939802.1, WP_093940932.1, WP_093939679.1, WP_093939680.1, WP_093940765.1, WP_093940767.1